MapMan bin: Lipid metabolism > lipid droplet-associated activities > associated factor (LDIP)
Species: Arabidopsis thaliana
Database: MapMan bin assignment (PLAZA 5.0)
Identifier: 5.9.6
Parent bin: Lipid metabolism > lipid droplet-associated activities

Genes assigned to this bin (1):
- AT5G16550 (voltage-dependent L-type calcium channel subunit)
